AMP biosynthesis via salvage pathway in Saccharicrinis fermentans DSM 9555 = JCM 21142

Class: Purine metabolism. Proteins placed by automatic annotation (unreviewed entries).

Sub-pathway: AMP from ADP
Step 1 of 1: adenylate kinase (EC 2.7.4.3). Genes: adk (JCM21142_41569, W7YKM7)
  AMP + ATP = 2 ADP [RHEA:12973]
